A KEGG organism pathway
Organism: Hymenobacter weizhouensis (Prokaryotes > Bacteria > Bacteroidota > Hymenobacter)
Derived from the reference map by orthology, which does not show that the pathway is active here.
Only part of this genome's gene assignments is listed here.

Genes:
  ffs (OIS53_06785): signal recognition particle 4.5S RNA [K01983]
  secE (OIS53_17990): preprotein translocase subunit SecE [K03073]
  secG (OIS53_03575): preprotein translocase subunit SecG [K03075]
  secY (OIS53_18160): preprotein translocase subunit SecY [K03076]
  ftsY (OIS53_16290): fused signal recognition particle receptor [K03110]
  tatC (OIS53_14985): sec-independent protein translocase protein TatC [K03118]
  yajC (OIS53_14265): preprotein translocase subunit YajC [K03210]
  yidC (OIS53_00735): YidC/Oxa1 family membrane protein insertase [K03217]
  secDF (OIS53_18815): SecD/SecF fusion protein [K12257]

Name of this pathway: Protein export - Hymenobacter weizhouensis
KEGG pathway hyu03060
Class: Genetic Information Processing > Folding, sorting and degradation

The protein export is the active transport of proteins from the cytoplasm to the exterior of the cell, or to the periplasmic compartment in Gram-negative bacteria. The sec dependent pathway is the general protein export system that transports newly synthesized proteins into or across the cell membrane. The translocation channel is formed from a conserved trimeric membrane protein complex, called the Sec61/SecY complex. The twin-arginine translocation (Tat) pathway is another protein transport system that transports folded proteins in bacteria, archaea, and chloroplasts. Many Tat systems comprise three functionally different membrane proteins, TatA, TatB, and TatC, but TatA and TatE seem to have overlapping functions, with TatA having by far the more important role.
